GMP biosynthesis in Chelatococcus caeni

Class: Purine metabolism. Proteins placed by automatic annotation (unreviewed entries).

Sub-pathway: GMP from XMP (L-Gln route)
Step 1 of 1: GMP synthase (glutamine-hydrolyzing) (EC 6.3.5.2). Genes: guaA (GGR16_000709, A0A840BSZ0)
  XMP + L-glutamine + ATP + H2O = GMP + L-glutamate + AMP + diphosphate + 2 H(+) [RHEA:11680]
